Clusters of the STRING functional association network
Organism: Streptomyces uncialis

Mixed, incl. CNNM, transmembrane domain, and Polyketide cyclase SnoaL-like: OKH94546.1, OKH95014.1, OKH93727.1, ucmP, OKH93390.1, OKH93728.1, OKH93547.1, OKH92755.1, OKH92343.1, OKH91747.1, OKH90792.1, OKH90793.1, OKH90794.1, OKH90795.1, OKH90796.1, OKH90972.1, OKH90973.1, OKH90974.1, OKH90976.1, OKH91355.1, rnz, OKH90992.1, OKH90994.1, OKH90995.1, OKH90998.1, OKH90630.1, OKH90631.1, OKH90632.1, OKH90633.1, OKH90634.1, OKH90636.1, OKH90694.1, OKH90769.1
Mixed, incl. CNNM, transmembrane domain, and Metallo-beta-lactamase superfamily: OKH94546.1, OKH95014.1, OKH93547.1, OKH92755.1, OKH92343.1, OKH91747.1, OKH90972.1, OKH90973.1, OKH90974.1, OKH90976.1, OKH91355.1, rnz, OKH90992.1, OKH90994.1, OKH90995.1, OKH90998.1, OKH90630.1, OKH90631.1, OKH90632.1, OKH90633.1, OKH90634.1, OKH90636.1, OKH90694.1, OKH90769.1
Mixed, incl. YjbR, and PhoH-like protein: OKH90972.1, OKH90973.1, OKH90974.1, OKH90976.1, OKH91355.1, rnz, OKH90992.1, OKH90994.1, OKH90995.1, OKH90998.1
Mixed, incl. YjbR, and PhoH-like protein: OKH90972.1, OKH90973.1, OKH90974.1, OKH90976.1, OKH91355.1
Mixed, incl. tRNA 3-end processing, and Histidine triad (HIT) protein: rnz, OKH90992.1, OKH90994.1, OKH90995.1, OKH90998.1
Mixed, incl. Ion transporter-like, CBS domain, and HicB family: OKH90630.1, OKH90631.1, OKH90632.1, OKH90633.1, OKH90634.1, OKH90636.1
Polyketide cyclase SnoaL-like, and ABC1 atypical kinase-like domain: OKH93727.1, ucmP, OKH93390.1, OKH93728.1, OKH90796.1
Mixed, incl. Amidase, and Amino acid transport: OKH96700.1, OKH95889.1, OKH96093.1, OKH96190.1, OKH96769.1, OKH96192.1, OKH96770.1, OKH96219.1, OKH96258.1, OKH95169.1, OKH94824.1, OKH94825.1, OKH94944.1, OKH95289.1, OKH94245.1, OKH94246.1, OKH94247.1, OKH94248.1, OKH92963.1, OKH92964.1, OKH92965.1, OKH93197.1, OKH93198.1, OKH92966.1, OKH92967.1, OKH92415.1, OKH92420.1, OKH92421.1, OKH92422.1, pxpA, OKH92424.1, OKH92425.1, OKH92426.1, OKH92428.1, OKH92429.1, OKH92391.1, OKH91774.1, OKH91545.1, OKH91546.1, OKH91547.1, OKH91549.1, gatC, gatA, OKH91551.1, gatB, OKH91553.1, OKH91554.1, OKH91555.1, OKH91620.1, OKH91178.1, OKH90666.1, OKH90667.1
Mixed, incl. Amidase, and Oxoprolinase family: OKH96093.1, OKH96190.1, OKH96769.1, OKH96192.1, OKH96770.1, OKH96219.1, OKH95169.1, OKH94824.1, OKH94825.1, OKH94245.1, OKH94246.1, OKH94247.1, OKH94248.1, OKH92415.1, OKH92420.1, OKH92421.1, OKH92422.1, pxpA, OKH92424.1, OKH92425.1, OKH92426.1, OKH92428.1, OKH92429.1, OKH92391.1, OKH91545.1, OKH91546.1, OKH91547.1, OKH91549.1, gatC, gatA, OKH91551.1, gatB, OKH91553.1, OKH91554.1, OKH91555.1, OKH91620.1, OKH91178.1
Mixed, incl. Amidase, and glutaminyl-tRNAGln biosynthesis via transamidation: OKH96219.1, OKH95169.1, OKH94824.1, OKH94825.1, OKH92391.1, OKH91545.1, OKH91546.1, OKH91547.1, OKH91549.1, gatC, gatA, OKH91551.1, gatB, OKH91553.1, OKH91554.1, OKH91555.1, OKH91620.1, OKH91178.1
Amidase, and glutaminyl-tRNAGln biosynthesis via transamidation: OKH96219.1, OKH95169.1, OKH94824.1, OKH94825.1, OKH92391.1, gatC, gatA, gatB, OKH91620.1, OKH91178.1
glutaminyl-tRNA synthase (glutamine-hydrolyzing) activity, and Amidase: OKH95169.1, gatC, gatA, gatB, OKH91178.1
Mixed, incl. Oxoprolinase family, and Cyclophilin-like domain superfamily: OKH96093.1, OKH94245.1, OKH94246.1, OKH94247.1, OKH94248.1, OKH92415.1, OKH92420.1, OKH92421.1, OKH92422.1, pxpA, OKH92424.1, OKH92425.1
Oxoprolinase family, and Aldolase/RraA: OKH96093.1, OKH94245.1, OKH94246.1, OKH94247.1, OKH94248.1, OKH92415.1
Mixed, incl. Cyclophilin-like domain superfamily, and 5-oxoprolinase (ATP-hydrolyzing) activity: OKH92420.1, OKH92421.1, OKH92422.1, pxpA, OKH92424.1, OKH92425.1
Mixed, incl. Branched-chain amino acid transport, and Thioesterase domain: OKH96700.1, OKH96258.1, OKH92963.1, OKH92964.1, OKH92965.1, OKH93197.1, OKH93198.1, OKH92966.1, OKH92967.1, OKH91774.1, OKH90666.1, OKH90667.1
Branched-chain amino acid transport, and Receptor family ligand binding region: OKH92964.1, OKH92965.1, OKH93197.1, OKH93198.1, OKH92966.1
Thioesterase domain, and HotDog domain superfamily: OKH96258.1, OKH92963.1, OKH91774.1, OKH90666.1, OKH90667.1
Mixed, incl. Alkaline shock protein Asp23, and ABC-transporter extension domain: OKH92853.1, OKH93176.1, OKH92854.1, OKH92855.1, OKH92856.1, OKH92857.1, OKH92858.1, OKH92859.1, OKH92860.1, OKH92861.1
Mixed, incl. Alkaline shock protein Asp23: OKH92853.1, OKH93176.1, OKH92854.1, OKH92855.1, OKH92856.1
Mixed, incl. Biosynthesis of various secondary metabolites - part 3, and Ectoine metabolic process: OKH95606.1, OKH95940.1, OKH94424.1, OKH94538.1, OKH94539.1, OKH95194.1, OKH94540.1, OKH94541.1, OKH94542.1, OKH94545.1, OKH94564.1, OKH95196.1, OKH94619.1, OKH94822.1, OKH95274.1, OKH94876.1, OKH94877.1, OKH94878.1, OKH95278.1, OKH95279.1, OKH94879.1, OKH94097.1, OKH93285.1, OKH93702.1, OKH93286.1, OKH93287.1, OKH92870.1, OKH93180.1, OKH93181.1, ectA, OKH92872.1, ectC, OKH92874.1, OKH92970.1, OKH93142.1, OKH93143.1, OKH93144.1, OKH92627.1, OKH92311.1, OKH91153.1, OKH91401.1, OKH91403.1, OKH91404.1, OKH91285.1, OKH91286.1
Mixed, incl. Biosynthesis of various secondary metabolites - part 3, and 2,4-diaminobutyrate 4-transaminase: OKH95606.1, OKH95940.1, OKH94538.1, OKH94539.1, OKH95194.1, OKH94540.1, OKH94541.1, OKH94542.1, OKH94545.1, OKH94619.1, OKH94876.1, OKH94877.1, OKH94878.1, OKH95278.1, OKH95279.1, OKH94879.1, OKH94097.1, OKH93285.1, OKH93702.1, OKH93286.1, OKH93287.1, OKH92970.1, OKH92627.1, OKH91153.1, OKH91285.1, OKH91286.1
Mixed, incl. IucA / IucC family, and L-lysine 6-monooxygenase/L-ornithine 5-monooxygenase: OKH94538.1, OKH94539.1, OKH95194.1, OKH94540.1, OKH94541.1, OKH94542.1, OKH94545.1, OKH94876.1, OKH94877.1, OKH94878.1, OKH95278.1, OKH95279.1, OKH94879.1, OKH94097.1, OKH93285.1, OKH93702.1, OKH93286.1, OKH93287.1, OKH92970.1, OKH91153.1
IucA / IucC family, and L-lysine 6-monooxygenase/L-ornithine 5-monooxygenase: OKH94876.1, OKH94877.1, OKH94878.1, OKH95278.1, OKH95279.1, OKH94879.1, OKH94097.1, OKH93702.1, OKH93286.1, OKH93287.1, OKH92970.1
Mixed, incl. IucA / IucC family, and 2,4-diaminobutyrate 4-transaminase: OKH94876.1, OKH94877.1, OKH94878.1, OKH95278.1, OKH95279.1, OKH94879.1
L-lysine 6-monooxygenase/L-ornithine 5-monooxygenase, and IucA / IucC family: OKH94097.1, OKH93702.1, OKH93286.1, OKH93287.1, OKH92970.1
IucA / IucC family, and Reductive iron assimilation: OKH94539.1, OKH95194.1, OKH94540.1, OKH94541.1, OKH94542.1
Mixed, incl. Acetyltransferase (GNAT) domain, and DNA glycosylase AlkZ-like: OKH95606.1, OKH95940.1, OKH94619.1, OKH92627.1, OKH91285.1, OKH91286.1
Mixed, incl. Ectoine metabolic process, and Maleate isomerase activity: OKH94424.1, OKH94822.1, OKH95274.1, OKH92870.1, OKH93180.1, OKH93181.1, ectA, OKH92872.1, ectC, OKH92874.1, OKH93142.1, OKH93143.1, OKH93144.1, OKH92311.1, OKH91401.1, OKH91403.1, OKH91404.1
Mixed, incl. Ectoine metabolic process, and Cell wall: OKH94424.1, OKH94822.1, OKH92870.1, OKH93180.1, OKH93181.1, ectA, OKH92872.1, ectC, OKH92874.1, OKH92311.1
Ectoine metabolic process: OKH94822.1, ectA, OKH92872.1, ectC, OKH92874.1
Maleate isomerase activity, and Luciferase family oxidoreductase, group 1: OKH95274.1, OKH93144.1, OKH91401.1, OKH91403.1, OKH91404.1
Mostly uncharacterized, incl. Transcription factor WhiB, and Protein of unknown function DUF881: whiB, OKH95466.1, crgA, OKH95484.1, OKH95485.1, OKH95487.1, OKH96609.1, OKH95632.1, OKH95636.1, OKH96648.1, OKH95637.1, OKH95850.1, OKH96014.1, whiB-2, OKH96395.1, OKH96396.1, OKH96397.1, OKH96399.1, OKH96400.1, OKH96401.1, OKH96430.1, nucS, OKH96567.1, OKH94398.1, OKH94399.1, OKH94401.1, OKH94983.1, OKH93303.1, OKH93417.1, OKH93099.1, OKH92512.1, whiB-5, OKH91649.1, OKH90884.1, OKH90999.1, OKH91237.1, OKH91238.1, OKH91251.1, OKH90729.1, OKH90730.1, OKH90731.1, OKH90733.1, OKH90734.1, OKH90735.1, disA, OKH90525.1, whiB-8, OKH90494.1, OKH90495.1
Mixed, incl. Transcription factor WhiB, and Response to oxygen levels: whiB, OKH95466.1, OKH95632.1, OKH95636.1, OKH96648.1, OKH95637.1, OKH95850.1, OKH96014.1, whiB-2, OKH96395.1, OKH96396.1, OKH96397.1, OKH96399.1, OKH96430.1, nucS, OKH96567.1, OKH94398.1, OKH94399.1, OKH94401.1, OKH94983.1, OKH93303.1, OKH93417.1, OKH93099.1, OKH92512.1, whiB-5, OKH90884.1, OKH90999.1, OKH91237.1, OKH91238.1, OKH91251.1, OKH90525.1, whiB-8, OKH90494.1, OKH90495.1
Mostly uncharacterized, incl. Transcription factor WhiB, and Lon protease (S16) C-terminal proteolytic domain: whiB, OKH95466.1, OKH95850.1, OKH96014.1, whiB-2, OKH96395.1, OKH96396.1, OKH96397.1, OKH96399.1, OKH96430.1, nucS, OKH96567.1, OKH94983.1, OKH93303.1, OKH93417.1, OKH93099.1, OKH92512.1, whiB-5, OKH90884.1, OKH90999.1, OKH91237.1, OKH91238.1, OKH91251.1, OKH90525.1, OKH90494.1, OKH90495.1
Mixed, incl. Transcription factor WhiB, and PAS fold: whiB, OKH95466.1, OKH95850.1, OKH96014.1, whiB-2, OKH96430.1, nucS, OKH96567.1, OKH94983.1, OKH93303.1, OKH93417.1, OKH93099.1, OKH92512.1, whiB-5, OKH90884.1, OKH90999.1, OKH91237.1, OKH91238.1, OKH91251.1, OKH90525.1
Mixed, incl. Transcription factor WhiB, and PAS fold: whiB, OKH95466.1, OKH95850.1, whiB-2, OKH96430.1, nucS, OKH94983.1, OKH93099.1, OKH92512.1, whiB-5, OKH91251.1
Transcription factor WhiB, and PAS fold: whiB, whiB-2, OKH96430.1, nucS, whiB-5, OKH91251.1
Mixed, incl. Chromosome segregation: OKH95466.1, OKH95850.1, OKH94983.1, OKH93099.1, OKH92512.1
Mixed, incl. Helicase/UvrB, N-terminal, and Phosphonate and phosphinate metabolism: OKH93303.1, OKH93417.1, OKH90884.1, OKH90999.1, OKH91238.1
